L-lysine biosynthesis via DAP pathway in Dokdonella fugitiva

Class: Amino-acid biosynthesis. Proteins placed by automatic annotation (unreviewed entries).

Sub-pathway: (S)-tetrahydrodipicolinate from L-aspartate
Step 1 of 4: aspartate kinase (EC 2.7.2.4); homoserine dehydrogenase (EC 1.1.1.3). Genes: EV148_11282 (A0A4R2HYF7)
  L-aspartate + ATP = 4-phospho-L-aspartate + ADP [RHEA:23776]
  L-homoserine + NAD(+) = L-aspartate 4-semialdehyde + NADH + H(+) [RHEA:15757]
  L-homoserine + NADP(+) = L-aspartate 4-semialdehyde + NADPH + H(+) [RHEA:15761]
Step 1 of 4: aspartate kinase (EC 2.7.2.4); homoserine dehydrogenase (EC 1.1.1.3). Genes: FHW12_003175 (A0A839F554)
  L-aspartate + ATP = 4-phospho-L-aspartate + ADP [RHEA:23776]
  L-homoserine + NADP(+) = L-aspartate 4-semialdehyde + NADPH + H(+) [RHEA:15761]
  L-homoserine + NAD(+) = L-aspartate 4-semialdehyde + NADH + H(+) [RHEA:15757]
Step 2 of 4: aspartate-semialdehyde dehydrogenase (EC 1.2.1.11). Genes: asd (EV148_108159, A0A4R2I2K2), asd (FHW12_001206, A0A839ETD2)
  L-aspartate 4-semialdehyde + phosphate + NADP(+) = 4-phospho-L-aspartate + NADPH + H(+) [RHEA:24284]
Step 3 of 4: 4-hydroxy-tetrahydrodipicolinate synthase (EC 4.3.3.7). Genes: dapA (EV148_102257, A0A4R2IBL7), dapA (FHW12_002258, A0A839F740)
  L-aspartate 4-semialdehyde + pyruvate = (2S,4S)-4-hydroxy-2,3,4,5-tetrahydrodipicolinate + H2O + H(+) [RHEA:34171]
Step 4 of 4: 4-hydroxy-tetrahydrodipicolinate reductase (EC 1.17.1.8). Genes: dapB (EV148_11617, A0A4R2HUH1), dapB (FHW12_000095, A0A839F0Q6)
  (S)-2,3,4,5-tetrahydrodipicolinate + NADP(+) + H2O = (2S,4S)-4-hydroxy-2,3,4,5-tetrahydrodipicolinate + NADPH + H(+) [RHEA:35331]
  (S)-2,3,4,5-tetrahydrodipicolinate + NAD(+) + H2O = (2S,4S)-4-hydroxy-2,3,4,5-tetrahydrodipicolinate + NADH + H(+) [RHEA:35323]

Sub-pathway: LL-2,6-diaminopimelate from (S)-tetrahydrodipicolinate (succinylase route)
Step 1 of 3: 2,3,4,5-tetrahydropyridine-2,6-dicarboxylate N-succinyltransferase (EC 2.3.1.117). Genes: dapD (EV148_102396, A0A4R2ICP2), dapD (FHW12_002391, A0A839EUG8)
  (S)-2,3,4,5-tetrahydrodipicolinate + succinyl-CoA + H2O = (S)-2-succinylamino-6-oxoheptanedioate + CoA [RHEA:17325]
Step 3 of 3: succinyl-diaminopimelate desuccinylase (EC 3.5.1.18). Genes: dapE (EV148_102394, A0A4R2IH65), dapE (FHW12_002389, A0A839EWL6)
  N-succinyl-(2S,6S)-2,6-diaminopimelate + H2O = (2S,6S)-2,6-diaminopimelate + succinate [RHEA:22608]

Sub-pathway: DL-2,6-diaminopimelate from LL-2,6-diaminopimelate
Step 1 of 1: diaminopimelate epimerase (EC 5.1.1.7). Genes: dapF (EV148_101452, A0A4R2IGS7), dapF (FHW12_001974, A0A839F3Y4)
  (2S,6S)-2,6-diaminopimelate = meso-2,6-diaminopimelate [RHEA:15393]

Sub-pathway: L-lysine from DL-2,6-diaminopimelate
Step 1 of 1: diaminopimelate decarboxylase (EC 4.1.1.20). Genes: lysA (EV148_11238, A0A4R2HYC2)
  meso-2,6-diaminopimelate + H(+) = L-lysine + CO2 [RHEA:15101]

Not placed at a step:
Other members. Genes: EV148_107180 (A0A4R2I4T9), FHW12_003490 (A0A839EX50)
